Protein modification > glycosylation > N-linked glycosylation > complex N-glycan maturation > class-I alpha-mannosidase I
Trochodendron aralioides, MapMan bin assignment (PLAZA 5.0)

Identifier: 18.1.1.6.3
Parent bin: Protein modification > glycosylation > N-linked glycosylation > complex N-glycan maturation

Genes assigned to this bin (2):
- TAR383G1006
- TAR626G1291
